L-leucine biosynthesis in Kushneria indalinina DSM 14324

Class: Amino-acid biosynthesis. Proteins placed by automatic annotation (unreviewed entries).

Sub-pathway: L-leucine from 3-methyl-2-oxobutanoate
Step 1 of 4: 2-isopropylmalate synthase (EC 2.3.3.13). Genes: leuA (C8D72_0590, A0A3D9DYY7)
  3-methyl-2-oxobutanoate + acetyl-CoA + H2O = (2S)-2-isopropylmalate + CoA + H(+) [RHEA:21524]
Step 2 of 4: 3-isopropylmalate dehydratase (EC 4.2.1.33). Genes: leuC (C8D72_0627, A0A3D9DYW9), leuD (C8D72_0628, A0A3D9E095)
  (2R,3S)-3-isopropylmalate = (2S)-2-isopropylmalate [RHEA:32287]
Step 3 of 4: 3-isopropylmalate dehydrogenase (EC 1.1.1.85). Genes: leuB (C8D72_0629, A0A3D9DYU9)
  (2R,3S)-3-isopropylmalate + NAD(+) = 4-methyl-2-oxopentanoate + CO2 + NADH [RHEA:32271]
Step 4 of 4: branched-chain-amino-acid transaminase (EC 2.6.1.42). Genes: C8D72_3281 (A0A3D9DS00)
  L-isoleucine + 2-oxoglutarate = (S)-3-methyl-2-oxopentanoate + L-glutamate [RHEA:24801]
  L-valine + 2-oxoglutarate = 3-methyl-2-oxobutanoate + L-glutamate [RHEA:24813]
  L-leucine + 2-oxoglutarate = 4-methyl-2-oxopentanoate + L-glutamate [RHEA:18321]
